Organism: Cinclus mexicanus. Proteins placed by automatic annotation (unreviewed entries).

Sub-pathway: acetoacetate from (S)-3-hydroxy-3-methylglutaryl-CoA
Step 1 of 1: hydroxymethylglutaryl-CoA lyase (EC 4.1.3.4). Genes: Hmgcl (CINMEX_R04723, A0A7L2JFD0)
  (3S)-3-hydroxy-3-methylglutaryl-CoA = acetoacetate + acetyl-CoA [RHEA:24404]

Pathway: (S)-3-hydroxy-3-methylglutaryl-CoA degradation (metabolic intermediate metabolism) in Cinclus mexicanus.
